# Arl5a
Organism: Mus musculus (translated from human by orthology)
Identifier: Q80ZU0
Protein name: ADP-ribosylation factor-like protein 5A

Regulation collected from pathway and interaction resources:
Myc (Myc proto-oncogene protein) activates Arl5a [SPIKE; PMID 17093053]
Signalling regulators without a cited paper, each acts on Arl5a: Tgfbr1 [PhosphoPoint]
Binding partners, no direction known: Cbx5 [HPRD, Lit-BM-17; PMID 12414990]